A KEGG organism pathway
Organism: Brenneria rubrifaciens (Prokaryotes > Bacteria > Enterobacteria > Brenneria)
Projected from a reference pathway through KEGG orthologs, so not all of it need apply to this organism.

## Reactions
* Trinitrotoluene => 4-Hydroxylamino-2,6-dinitrotoluene. Trinitrotoluene + 2 NADPH + 2 H+ <=> 4-Hydroxylamino-2,6-dinitrotoluene + 2 NADP+ + H2O (R08014, EC 1.-.-.-). Catalysed by nitroreductase: EH207_10370.
* 2,4-Diamino-6-nitrotoluene <=> 2,4-Diamino-6-hydroxylaminotoluene (R08034, EC 1.12.99.6). Catalysed by hydrogenase large subunit: EH207_11705; hydrogenase small subunit: EH207_11720.
* Trinitrotoluene => 4-Hydroxylamino-2,6-dinitrotoluene. Trinitrotoluene + 2 NADH + 2 H+ <=> 4-Hydroxylamino-2,6-dinitrotoluene + 2 NAD+ + H2O (R08017, EC 1.-.-.-). Catalysed by nitroreductase: EH207_10370.
* Trinitrotoluene => 2-Hydroxylamino-4,6-dinitrotoluene. Trinitrotoluene + 2 NADH + 2 H+ <=> 2-Hydroxylamino-4,6-dinitrotoluene + 2 NAD+ + H2O (R08042, EC 1.-.-.-). Catalysed by nitroreductase: EH207_10370.

The pathway described above: Nitrotoluene degradation - Brenneria rubrifaciens
KEGG pathway brb00633
Class: Metabolism > Xenobiotics biodegradation and metabolism
